Organism: Desulfosporosinus orientis DSM 765. Proteins placed by automatic annotation (unreviewed entries).

Member: molybdopterin molybdotransferase (EC 2.10.1.1). Genes: Desor_1272 (G7WEP3), Desor_1288 (G7WEQ9), Desor_1289 (G7WER0), Desor_4853 (G7WHG4)
  adenylyl-molybdopterin + molybdate = Mo-molybdopterin + AMP + H(+) [RHEA:35047]
Member: GTP 3',8-cyclase (EC 4.1.99.22). Genes: moaA (Desor_0665, G7W5D0)
  GTP + AH2 + S-adenosyl-L-methionine = (8S)-3',8-cyclo-7,8-dihydroguanosine 5'-triphosphate + 5'-deoxyadenosine + L-methionine + A + H(+) [RHEA:49576]
Member: cyclic pyranopterin monophosphate synthase (EC 4.6.1.17). Genes: moaC (Desor_0666, G7W5D1)
  (8S)-3',8-cyclo-7,8-dihydroguanosine 5'-triphosphate = cyclic pyranopterin phosphate + diphosphate [RHEA:49580]
Other members. Genes: Desor_0668 (G7W5D3)

Pathway: molybdopterin biosynthesis (cofactor biosynthesis) in Desulfosporosinus orientis DSM 765.
